A KEGG organism pathway
Organism: Xenorhabdus taiwanensis (Prokaryotes > Bacteria > Enterobacteria > Xenorhabdus)
Genes are placed on KEGG's reference pathway by orthology. The organism may not use every step.
Only part of this genome's gene assignments is listed here.

## Genes
  icd (TCT1_21540): isocitrate dehydrogenase [K00031; EC 1.1.1.42]
  fadD (TCT1_16940): long-chain-fatty-acid---CoA ligase [K01897; EC 6.2.1.3]
  nudC (TCT1_02900): NAD+ diphosphatase [K03426; EC 3.6.1.22]
  sodA (TCT1_00400): superoxide dismutase, Fe-Mn family [K04564; EC 1.15.1.1]
  sodB (TCT1_19510): superoxide dismutase, Fe-Mn family [K04564; EC 1.15.1.1]

This pathway is Peroxisome - Xenorhabdus taiwanensis.
KEGG pathway xta04146
Class: Cellular Processes > Transport and catabolism
